UDP-N-acetyl-alpha-D-glucosamine biosynthesis in Halodesulfovibrio marinisediminis DSM 17456

Class: Nucleotide-sugar biosynthesis. Proteins placed by automatic annotation (unreviewed entries).

Sub-pathway: UDP-N-acetyl-alpha-D-glucosamine from N-acetyl-alpha-D-glucosamine 1-phosphate
Step 1 of 1: UDP-N-acetylglucosamine diphosphorylase (EC 2.7.7.23); glucosamine-1-phosphate N-acetyltransferase (EC 2.3.1.157). Genes: glmU (SAMN02745161_1581, A0A1N6FY22)
  N-acetyl-alpha-D-glucosamine 1-phosphate + UTP + H(+) = UDP-N-acetyl-alpha-D-glucosamine + diphosphate [RHEA:13509]
  alpha-D-glucosamine 1-phosphate + acetyl-CoA = N-acetyl-alpha-D-glucosamine 1-phosphate + CoA + H(+) [RHEA:13725]
